Organism: Pseudosulfitobacter pseudonitzschiae. Proteins placed by automatic annotation (unreviewed entries).

Sub-pathway: XMP from xanthine
Step 1 of 1: xanthine phosphoribosyltransferase (EC 2.4.2.22); hypoxanthine phosphoribosyltransferase (EC 2.4.2.8). Genes: gpt (SUH3_02610, A0A073J7V8)
  XMP + diphosphate = xanthine + 5-phospho-alpha-D-ribose 1-diphosphate [RHEA:10800]
  IMP + diphosphate = hypoxanthine + 5-phospho-alpha-D-ribose 1-diphosphate [RHEA:17973]
  GMP + diphosphate = guanine + 5-phospho-alpha-D-ribose 1-diphosphate [RHEA:25424]
Step 1 of 1: xanthine phosphoribosyltransferase (EC 2.4.2.22); hypoxanthine phosphoribosyltransferase (EC 2.4.2.8). Genes: gpt (SULPSESMR1_01772, A0A221K117)
  XMP + diphosphate = xanthine + 5-phospho-alpha-D-ribose 1-diphosphate [RHEA:10800]
  GMP + diphosphate = guanine + 5-phospho-alpha-D-ribose 1-diphosphate [RHEA:25424]
  IMP + diphosphate = hypoxanthine + 5-phospho-alpha-D-ribose 1-diphosphate [RHEA:17973]

Pathway: XMP biosynthesis via salvage pathway (purine metabolism) in Pseudosulfitobacter pseudonitzschiae.
